Lysine degradation - Pseudodesulfovibrio piezophilus
KEGG pathway dpi00310
Organism: Pseudodesulfovibrio piezophilus (Prokaryotes > Bacteria > Thermodesulfobacteriota > Pseudodesulfovibrio)
Derived from the reference map by orthology, which does not show that the pathway is active here.
Class: Metabolism > Amino acid metabolism

## Reactions
5-Aminopentanoate <=> 5-Oxopentanoate. 5-Aminopentanoate + 2-Oxoglutarate <=> 5-Oxopentanoate + L-Glutamate (R02274, EC 2.6.1.48). Catalysed by 4-aminobutyrate aminotransferase / (S)-3-amino-2-methylpropionate transaminase / 5-aminovalerate transaminase: gabT (BN4_20146).
5-Oxopentanoate <=> Glutarate. 5-Oxopentanoate + NAD+ + H2O <=> Glutarate + NADH + H+ (R02401, EC 1.2.1.20). Catalysed by succinate-semialdehyde dehydrogenase / glutarate-semialdehyde dehydrogenase: gabD (BN4_11327).
(S)-2-Hydroxyglutarate => 2-Oxoglutarate. (S)-2-Hydroxyglutarate + Quinone <=> 2-Oxoglutarate + Hydroquinone (R12217, EC 1.1.5.13). Catalysed by (S)-2-hydroxyglutarate dehydrogenase: BN4_10282.
Enzyme N6-(dihydrolipoyl)lysine => Enzyme N6-(lipoyl)lysine. Enzyme N6-(dihydrolipoyl)lysine + NAD+ <=> Enzyme N6-(lipoyl)lysine + NADH + H+ (R07618, EC 1.8.1.4). Catalysed by dihydrolipoyl dehydrogenase: BN4_10787.
L-Lysine <=> (3S)-3,6-Diaminohexanoate (R00461, EC 5.4.3.2). Catalysed by lysine 2,3-aminomutase: kamA (BN4_11171).
